Galactose metabolism in Mesorhizobium loti

Class: Carbohydrate metabolism. Proteins placed by automatic annotation (unreviewed entries).

Member: UDP-glucose 4-epimerase (EC 5.1.3.2). Genes: C8D77_104490 (A0A8E2WFG2), C8D77_102768 (A0A8E3B5S0)
  UDP-alpha-D-glucose = UDP-alpha-D-galactose [RHEA:22168]
